EMBL GEMs Prochlorococcus marinus str MIT 9515: Lipopolysaccharide Biosynthesis / Recycling
Organism: Prochlorococcus marinus str MIT 9515
4 reactions.
The model file names no subsystems; reactions are grouped by the subsystem or pathway that their identifiers have in BiGG, VMH, KEGG or MetaCyc, so a group may be only a fragment of its pathway.

- Undecaprenyl phosphate + UDPgalactose → UMP + Undecaprenyl-diphosphate-galactose in the cytosol. Galactosyltransferase LPS O antigen biosynthesis, no gene assigned.
- DTDP-L-rhamnose + Undecaprenyl-diphosphate-galactose → DTDP + H+ + Undecaprenyl-diphosphate-galactose-rhamnose in the cytosol. Rhamnosyl transferase LPS O antigen biosynthesis, no gene assigned.
- GDP-D-mannose + Undecaprenyl-diphosphate-galactose-rhamnose → GDP + H+ + Undecaprenyl-diphosphate-galactose-rhamnose-mannose in the cytosol. Mannosyl transferase LPS O antigen biosynthesis, no gene assigned.
- Undecaprenyl-diphosphate-galactose-rhamnose-mannose + CDP-abequose → CDP + H+ + Undecaprenyl diphosphate galactose-rhamnose-mannose-abequose in the cytosol. Abequosyl transferase LPS O antigen biosynthesis, no gene assigned.